Transport, Inner Membrane in Streptosporangium roseum DSM 43021
Subsystem of EMBL GEMs Streptosporangium roseum DSM 43021, a genome-scale metabolic model of Streptosporangium roseum DSM 43021. It holds 145 reactions and 122 genes.
The model file names no subsystems; reactions are grouped by the subsystem or pathway that their identifiers have in BiGG, VMH, KEGG or MetaCyc, so a group may be only a fragment of its pathway.

- 2-Acyl-sn-glycero-3-phosphoethanolamine (n-C14:0) [periplasm] => 2-Acyl-sn-glycero-3-phosphoethanolamine (n-C14:0) [cytosol]. 2-Acyl-sn-glycero-3-phosphoethanolamine (n-C14:0) transporter via facilitated diffusion (periplasm), no gene assigned.
- 2-Acyl-sn-glycero-3-phosphoethanolamine (n-C14:1) [periplasm] => 2-Acyl-sn-glycero-3-phosphoethanolamine (n-C14:1) [cytosol]. 2-Acyl-sn-glycero-3-phosphoethanolamine (n-C14:1) transporter via facilitated diffusion (periplasm), no gene assigned.
- 2-Acyl-sn-glycero-3-phosphoethanolamine (n-C16:0) [periplasm] => 2-Acyl-sn-glycero-3-phosphoethanolamine (n-C16:0) [cytosol]. 2-Acyl-sn-glycero-3-phosphoethanolamine (n-C16:0) transporter via facilitated diffusion (periplasm), no gene assigned.
- 2-Acyl-sn-glycero-3-phosphoethanolamine (n-C16:1) [periplasm] => 2-Acyl-sn-glycero-3-phosphoethanolamine (n-C16:1) [cytosol]. 2-Acyl-sn-glycero-3-phosphoethanolamine (n-C16:1) transporter via facilitated diffusion (periplasm), no gene assigned.
- 2-Acyl-sn-glycero-3-phosphoethanolamine (n-C18:0) [periplasm] => 2-Acyl-sn-glycero-3-phosphoethanolamine (n-C18:0) [cytosol]. 2-Acyl-sn-glycero-3-phosphoethanolamine (n-C18:0) transporter via facilitated diffusion (periplasm), no gene assigned.
- 2-Acyl-sn-glycero-3-phosphoethanolamine (n-C18:1) [periplasm] => 2-Acyl-sn-glycero-3-phosphoethanolamine (n-C18:1) [cytosol]. 2-Acyl-sn-glycero-3-phosphoethanolamine (n-C18:1) transporter via facilitated diffusion (periplasm), no gene assigned.
- 2-Acyl-sn-glycero-3-phosphoglycerol (n-C12:0) [periplasm] => 2-Acyl-sn-glycero-3-phosphoglycerol (n-C12:0) [cytosol]. 2-Acyl-sn-glycero-3-phosphoglycerol (n-C12:0) transporter via facilitated diffusion (periplasm), no gene assigned.
- 2-Acyl-sn-glycero-3-phosphoglycerol (n-C14:1) [periplasm] => 2-Acyl-sn-glycero-3-phosphoglycerol (n-C14:1) [cytosol]. 2-Acyl-sn-glycero-3-phosphoglycerol (n-C14:1) transporter via facilitated diffusion (periplasm), no gene assigned.
- 2-Acyl-sn-glycero-3-phosphoglycerol (n-C16:0) [periplasm] => 2-Acyl-sn-glycero-3-phosphoglycerol (n-C16:0) [cytosol]. 2-Acyl-sn-glycero-3-phosphoglycerol (n-C16:0) transporter via facilitated diffusion (periplasm), no gene assigned.
- 2-Acyl-sn-glycero-3-phosphoglycerol (n-C16:1) [periplasm] => 2-Acyl-sn-glycero-3-phosphoglycerol (n-C16:1) [cytosol]. 2-Acyl-sn-glycero-3-phosphoglycerol (n-C16:1) transporter via facilitated diffusion (periplasm), no gene assigned.
- 2-Acyl-sn-glycero-3-phosphoglycerol (n-C18:0) [periplasm] => 2-Acyl-sn-glycero-3-phosphoglycerol (n-C18:0) [cytosol]. 2-Acyl-sn-glycero-3-phosphoglycerol (n-C18:0) transporter via facilitated diffusion (periplasm), no gene assigned.
- H+ [periplasm] + 2-Dehydro-D-gluconate [periplasm] => H+ [cytosol] + 2-Dehydro-D-gluconate [cytosol]. 2DHGLCNkt tpp, no gene assigned.
- H+ [periplasm] + 4-Hydroxybenzaldehyde [periplasm] => H+ [cytosol] + 4-Hydroxybenzaldehyde [cytosol]. 4-hydroxybenzoaldehyde transport in via proton symport  (periplasm), no gene assigned.
- H+ [periplasm] + 4-Hydroxyphenylacetate [periplasm] => H+ [cytosol] + 4-Hydroxyphenylacetate [cytosol]. 4 hydroxyphenylacetate transport in via proton symport periplasm, encoded by WP_012892049.1 or WP_012892679.1.
- H+ [periplasm] + 4-Hydroxy-L-threonine [periplasm] <=> 4-Hydroxy-L-threonine [cytosol] + H+ [cytosol]. 4-hydroxy-L-threonine transport, no gene assigned.
- Acetate [periplasm] + H+ [periplasm] <=> Acetate [cytosol] + H+ [cytosol]. Acetate reversible transport via proton symport (periplasm), encoded by WP_012889467.1 or WP_012890998.1.
- Acetate [periplasm] + Sodium [periplasm] <=> Acetate [cytosol] + Sodium [cytosol]. Na+/Acetate symport (periplasm), encoded by WP_012889467.1.
- Adenine [periplasm] + H+ [periplasm] <=> Adenine [cytosol] + H+ [cytosol]. Adenine transport via proton symport (reversible) (periplasm), encoded by WP_012889286.1.
- Adenosine [periplasm] + H+ [periplasm] <=> Adenosine [cytosol] + H+ [cytosol]. Adenosine transport in via proton symport (periplasm), no gene assigned.
- 2-Oxoglutarate [periplasm] + H+ [periplasm] <=> 2-Oxoglutarate [cytosol] + H+ [cytosol]. 2-oxoglutarate reversible transport via symport (periplasm), encoded by WP_081453050.1.
- ATP [cytosol] + H2O [cytosol] + D-Alanyl-D-alanine [periplasm] => ADP [cytosol] + D-Alanyl-D-alanine [cytosol] + H+ [cytosol] + Phosphate [cytosol]. D-alanyl-D-alanine (DalaDala) transport via ABC system (periplasm), encoded by (WP_012888684.1 and WP_012891771.1 and WP_012892256.1 and WP_012895289.1 and WP_012895290.1) or (WP_012888812.1 and WP_012889858.1 and WP_012892256.1 and WP_012895289.1 and WP_012895290.1) or (WP_012888857.1 and WP_012889857.1 and WP_012892255.1 and WP_012892256.1 and WP_012892644.1) or (WP_012888857.1 and WP_012889857.1 and WP_012892255.1 and WP_012892256.1 and WP_043655374.1) or (WP_012888857.1 and WP_012889857.1 and WP_012892256.1 and WP_012893624.1 and WP_043655374.1) or (WP_012889857.1 and WP_012892194.1 and WP_012892255.1 and WP_012892256.1 and WP_043655374.1) or (WP_012889857.1 and WP_012892255.1 and WP_012892256.1 and WP_012892257.1 and WP_012892644.1) or (WP_012889857.1 and WP_012892255.1 and WP_012892256.1 and WP_012892643.1 and WP_012892644.1) or (WP_012889857.1 and WP_012892255.1 and WP_012892256.1 and WP_012892644.1 and WP_012893872.1) or (WP_012889858.1 and WP_012892256.1 and WP_012895289.1 and WP_012895290.1 and WP_012895293.1).
- ATP [cytosol] + H2O [cytosol] + L-Arginine [periplasm] => ADP [cytosol] + L-Arginine [cytosol] + H+ [cytosol] + Phosphate [cytosol]. L-arginine transport via ABC system (periplasm) (EC 3.6.3.21), encoded by WP_012889632.1 and WP_012892066.1.
- Agmatine [cytosol] + L-Arginine [periplasm] <=> L-Arginine [cytosol] + Agmatine [periplasm]. Arginine/agmatine antiport (periplasm), encoded by WP_012889504.1.
- L-Asparagine [periplasm] + H+ [periplasm] <=> L-Asparagine [cytosol] + H+ [cytosol]. L-asparagine reversible transport via proton symport (periplasm), encoded by WP_012889592.1.
- Arsenite [cytosol] + Sodium [periplasm] => Sodium [cytosol] + Arsenite [periplasm]. Arsenite transporter via sodium antiport (periplasm), encoded by WP_012891105.1.
- Arsenite [cytosol] + ATP [cytosol] + H2O [cytosol] => ADP [cytosol] + H+ [cytosol] + Phosphate [cytosol] + Arsenite [periplasm]. Arsenite efflux via ATP hydrolysis (periplasm) (EC 3.6.3.16), encoded by WP_012889675.1.
- L-Aspartate [periplasm] + 2 H+ [periplasm] => L-Aspartate [cytosol] + 2 H+ [cytosol]. Aspartate transport via proton symport (2 H) (periplasm), encoded by WP_012890998.1.
- L-Aspartate [periplasm] + H+ [periplasm] => L-Aspartate [cytosol] + H+ [cytosol]. L-aspartate transport in via proton symport (periplasm), encoded by WP_012890998.1.
- ATP [cytosol] + H2O [cytosol] + Butanesulfonate [periplasm] => ADP [cytosol] + Butanesulfonate [cytosol] + H+ [cytosol] + Phosphate [cytosol]. Butanesulfonate transport via ABC system (periplasm), encoded by (WP_012888554.1 and WP_012893993.1 and WP_012894198.1) or (WP_012888554.1 and WP_012894198.1 and WP_043657706.1).
- Butyrate (n-C4:0) [periplasm] + H+ [periplasm] <=> Butyrate (n-C4:0) [cytosol] + H+ [cytosol]. Butyrate transport via proton symport, reversible (periplasm), encoded by WP_012889467.1.
- Butyrate (n-C4:0) [periplasm] + Sodium [periplasm] => Butyrate (n-C4:0) [cytosol] + Sodium [cytosol]. Butyrate transport via sodium symport (periplasm), encoded by WP_012889467.1.
- H+ [periplasm] + Benzaldehyde [periplasm] => H+ [cytosol] + Benzaldehyde [cytosol]. Benzaldehyde transport in via proton symport (periplasm), no gene assigned.
- H+ [periplasm] + Benzoate [periplasm] => H+ [cytosol] + Benzoate [cytosol]. Benzoate transport in via proton symport (periplasm), encoded by WP_012890036.1 or WP_012890998.1.
- ATP [cytosol] + H2O [cytosol] + Calcium [periplasm] => ADP [cytosol] + Calcium [cytosol] + H+ [cytosol] + Phosphate [cytosol]. Calcium transport via ABC system (periplasm) (EC 3.6.3.8), encoded by WP_012895302.1.
- ATP [cytosol] + H2O [cytosol] + Cys-Gly [periplasm] => ADP [cytosol] + Cys-Gly [cytosol] + H+ [cytosol] + Phosphate [cytosol]. L-Cysteinylglycine (Cys-Gly) transport via ABC system (periplasm), encoded by (WP_012888684.1 and WP_012891771.1 and WP_012892256.1 and WP_012895289.1 and WP_012895290.1) or (WP_012888812.1 and WP_012889858.1 and WP_012892256.1 and WP_012895289.1 and WP_012895290.1) or (WP_012889858.1 and WP_012892256.1 and WP_012895289.1 and WP_012895290.1 and WP_012895293.1).
- CO2 [periplasm] <=> CO2 [cytosol]. CO2 transporter via diffusion (periplasm), spontaneous (no gene).
- ATP [cytosol] + H2O [cytosol] + Cu2+ [periplasm] => ADP [cytosol] + Cu2+ [cytosol] + H+ [cytosol] + Phosphate [cytosol]. Copper transport via ABC system (periplasm) (EC 3.6.3.4), encoded by WP_012889066.1 and WP_012889068.1 and WP_012891324.1.
- Cytidine [periplasm] + H+ [periplasm] <=> Cytidine [cytosol] + H+ [cytosol]. Cytidine transport in via proton symport (periplasm), no gene assigned.
- D-Alanine [periplasm] + H+ [periplasm] => D-Alanine [cytosol] + H+ [cytosol]. D-alanine transport in via proton symport (periplasm), no gene assigned.
- H+ [periplasm] + D Arabinose [cytosol] => H+ [cytosol] + D Arabinose [periplasm]. D-arabinose transport via proton antiport (periplasm), encoded by WP_012888138.1 or WP_012891735.1 or WP_012892101.1.
- H+ [periplasm] + 1-deoxy-D-xylulose [periplasm] => 1-deoxy-D-xylulose [cytosol] + H+ [cytosol]. 1-deoxy-d-xyluose transport, no gene assigned.
- ATP [cytosol] + H2O [cytosol] + Ethanesulfonate [periplasm] => ADP [cytosol] + Ethanesulfonate [cytosol] + H+ [cytosol] + Phosphate [cytosol]. Ethanesulfonate transport via ABC system (periplasm), encoded by (WP_012888554.1 and WP_012889760.1 and WP_012893991.1) or (WP_012888554.1 and WP_012893993.1 and WP_012894198.1) or (WP_012888554.1 and WP_012894198.1 and WP_043657706.1) or (WP_012894194.1 and WP_012894198.1 and WP_043657706.1).
- Ethanol [periplasm] <=> Ethanol [cytosol]. Ethanol reversible transport via diffusion (periplasm), spontaneous (no gene).
- GTP [cytosol] + H2O [cytosol] + Fe2+ [periplasm] => Fe2+ [cytosol] + GDP [cytosol] + H+ [cytosol] + Phosphate [cytosol]. Iron (II) transport via ABC system (GTP) (periplasm), encoded by WP_012893686.1.
- GTP [cytosol] + H2O [cytosol] + Fe3+ [periplasm] => Fe3+ [cytosol] + GDP [cytosol] + H+ [cytosol] + Phosphate [cytosol]. Iron (III) transport via ABC system (GTP) (periplasm), encoded by WP_012893686.1.
- ATP [cytosol] + Enterochelin [cytosol] + H2O [cytosol] => ADP [cytosol] + H+ [cytosol] + Phosphate [cytosol] + Enterochelin [periplasm]. Enterochelin transport2 via ABC system periplasm, encoded by WP_012890464.1.
- Enterochelin [cytosol] + H+ [periplasm] => H+ [cytosol] + Enterochelin [periplasm]. Enterochelin transport (secretion), encoded by WP_012887754.1 or WP_012892546.1.
- Formamide [cytosol] <=> Formamide [periplasm]. Formamide transport, no gene assigned.
- Fructoselysine [periplasm] + H+ [periplasm] => Fructoselysine [cytosol] + H+ [cytosol]. Fructoselysine transport via proton symport (periplasm), no gene assigned.
- Fumarate [periplasm] + 2 H+ [periplasm] => Fumarate [cytosol] + 2 H+ [cytosol]. Fumarate transport via proton symport (2 H) (periplasm), encoded by WP_012890998.1.
- ATP [cytosol] + H2O [cytosol] + Sn-Glycero-3-phosphoethanolamine [periplasm] => ADP [cytosol] + Sn-Glycero-3-phosphoethanolamine [cytosol] + H+ [cytosol] + Phosphate [cytosol]. Sn-glycerol-3-phosphoethanolamine transport via ABC system (periplasm), encoded by WP_012889989.1 and WP_012890033.1 and WP_081453262.1 and WP_081453448.1.
- ATP [cytosol] + H2O [cytosol] + Glycerophosphoglycerol [periplasm] => ADP [cytosol] + Glycerophosphoglycerol [cytosol] + H+ [cytosol] + Phosphate [cytosol]. Sn-glycerol-3-phosphoglycerol transport via ABC system (periplasm), encoded by WP_012889989.1 and WP_012890033.1 and WP_081453262.1 and WP_081453448.1.
- ATP [cytosol] + H2O [cytosol] + D-Galactose [periplasm] => ADP [cytosol] + D-Galactose [cytosol] + H+ [cytosol] + Phosphate [cytosol]. D-galactose transport via ABC system (periplasm) (EC 3.6.3.17), encoded by WP_012892684.1 and WP_012892685.1 and WP_012892686.1 and WP_012892687.1.
- L-Galactonate [periplasm] + H+ [periplasm] => L-Galactonate [cytosol] + H+ [cytosol]. L-galactonate transport via proton symport (periplasm), encoded by WP_012892679.1.
- D-Galactose [periplasm] + H+ [periplasm] => D-Galactose [cytosol] + H+ [cytosol]. D-galactose transport in via proton symport (periplasm), encoded by WP_012887591.1.
- D-Galacturonate [periplasm] + H+ [periplasm] <=> D-Galacturonate [cytosol] + H+ [cytosol]. D-galacturonate transport via proton symport, reversible (periplasm), encoded by WP_012895345.1.
- ATP [cytosol] + H2O [cytosol] + D-Glucose [periplasm] => ADP [cytosol] + D-Glucose [cytosol] + H+ [cytosol] + Phosphate [cytosol]. D-glucose transport via ABC system (periplasm) (EC 3.6.3.17), encoded by WP_012890033.1 and WP_012894323.1 and WP_012894324.1 and WP_012894325.1.
- D-Gluconate [periplasm] + H+ [periplasm] <=> D-Gluconate [cytosol] + H+ [cytosol]. D-gluconate transport via proton symport, reversible (periplasm), encoded by WP_012890629.1.
- D-Glucose [periplasm] + H+ [periplasm] => D-Glucose [cytosol] + H+ [cytosol]. D-glucose transport in via proton symport (periplasm), encoded by WP_012887591.1 or WP_012893190.1.
- D-Glucuronate [periplasm] + H+ [periplasm] <=> D-Glucuronate [cytosol] + H+ [cytosol]. D-glucuronate transport via proton symport, reversible (periplasm), encoded by WP_012895345.1.
- ATP [cytosol] + H2O [cytosol] + L-Glutamine [periplasm] => ADP [cytosol] + L-Glutamine [cytosol] + H+ [cytosol] + Phosphate [cytosol]. L-glutamine transport via ABC system (periplasm) (EC 3.6.3.21), encoded by WP_012889632.1 and WP_012892066.1.
- L-Glutamate [periplasm] + H+ [periplasm] <=> L-Glutamate [cytosol] + H+ [cytosol]. L-glutamate transport via proton symport, reversible (periplasm), encoded by WP_012890998.1.
- ATP [cytosol] + H2O [cytosol] + Glycerol 3-phosphate [periplasm] => ADP [cytosol] + Glycerol 3-phosphate [cytosol] + H+ [cytosol] + Phosphate [cytosol]. Sn-Glycerol 3-phosphate transport via ABC system (periplasm) (EC 3.6.3.20), encoded by WP_012889989.1 and WP_012890033.1 and WP_081453262.1 and WP_081453448.1.
- Glycerol [cytosol] <=> Glycerol [periplasm]. Glycerol transport via channel (periplasm), encoded by WP_012889158.1 (can also be spontaneous).
- Guanosine [periplasm] + H+ [periplasm] => Guanosine [cytosol] + H+ [cytosol]. Guanosine transport in via proton symport (periplasm), no gene assigned.
- Guanine [periplasm] + H+ [periplasm] => Guanine [cytosol] + H+ [cytosol]. Guanine transport in via proton symport (periplasm), encoded by WP_012889286.1.
- H2O [periplasm] <=> H2O [cytosol]. H2O transport via diffusion (periplasm), spontaneous (no gene).
- ATP [cytosol] + H2O [cytosol] + L-Histidine [periplasm] => ADP [cytosol] + H+ [cytosol] + L-Histidine [cytosol] + Phosphate [cytosol]. L-histidine transport via ABC system (periplasm) (EC 3.6.3.21), encoded by WP_012889632.1 and WP_012892066.1.
- H+ [periplasm] + Hypoxanthine [periplasm] => H+ [cytosol] + Hypoxanthine [cytosol]. Hypoxanthine transport in via proton symport (periplasm), encoded by WP_012889286.1.
- ATP [cytosol] + H2O [cytosol] + L-Isoleucine [periplasm] => ADP [cytosol] + H+ [cytosol] + L-Isoleucine [cytosol] + Phosphate [cytosol]. L-isoleucine transport via ABC system (periplasm), encoded by (WP_012889658.1 and WP_012889660.1 and WP_012892468.1 and WP_012892470.1 and WP_012892471.1) or (WP_012889660.1 and WP_012889725.1 and WP_012891296.1 and WP_012891298.1 and WP_043655602.1) or (WP_012889728.1 and WP_012892469.1 and WP_012892470.1 and WP_012892471.1 and WP_043655602.1).
- ATP [cytosol] + H2O [cytosol] + Isethionic acid [periplasm] => ADP [cytosol] + H+ [cytosol] + Isethionic acid [cytosol] + Phosphate [cytosol]. Isethionate transport via ABC system (periplasm), encoded by (WP_012888554.1 and WP_012889760.1 and WP_012893991.1) or (WP_012888554.1 and WP_012893993.1 and WP_012894198.1) or (WP_012888554.1 and WP_012894198.1 and WP_043657706.1) or (WP_012894194.1 and WP_012894198.1 and WP_043657706.1).
- Lactose [cytosol] + H+ [periplasm] => H+ [cytosol] + Lactose [periplasm]. Lactose transport via proton aniport (periplasm), encoded by WP_012891735.1 or WP_012892101.1.
- ATP [cytosol] + H2O [cytosol] + L-Leucine [periplasm] => ADP [cytosol] + H+ [cytosol] + L-Leucine [cytosol] + Phosphate [cytosol]. L-leucine transport via ABC system (periplasm), encoded by (WP_012889728.1 and WP_012892469.1 and WP_012892470.1 and WP_043655602.1) or (WP_012888713.1 and WP_012892468.1 and WP_012892469.1 and WP_012892470.1 and WP_012892471.1) or (WP_012889658.1 and WP_012889660.1 and WP_012892468.1 and WP_012892470.1 and WP_012892471.1) or (WP_012889660.1 and WP_012889725.1 and WP_012891296.1 and WP_012891298.1 and WP_043655602.1) or (WP_012889728.1 and WP_012892469.1 and WP_012892470.1 and WP_012892471.1 and WP_043655602.1).
- 2 H+ [periplasm] + L-Malate [periplasm] => 2 H+ [cytosol] + L-Malate [cytosol]. Malate transport via proton symport (2 H) (periplasm), encoded by WP_012890998.1.
- Methanol [periplasm] <=> Methanol [cytosol]. Methanol reversible transport via diffusion (periplasm), spontaneous (no gene).
- ATP [cytosol] + H2O [cytosol] + Methanesulfonate [periplasm] => ADP [cytosol] + H+ [cytosol] + Methanesulfonate [cytosol] + Phosphate [cytosol]. Methanesulfonate transport via ABC system (periplasm), encoded by (WP_012888554.1 and WP_012889760.1 and WP_012893991.1) or (WP_012888554.1 and WP_012893993.1 and WP_012894198.1) or (WP_012888554.1 and WP_012894198.1 and WP_043657706.1) or (WP_012894194.1 and WP_012894198.1 and WP_043657706.1).
- Potassium [cytosol] + Ammonium [periplasm] => Ammonium [cytosol] + Potassium [periplasm]. Ammonium transport out via K+ antiport (periplasm), encoded by WP_012889420.1.
- 2 H+ [periplasm] + Oxaloacetate [periplasm] => 2 H+ [cytosol] + Oxaloacetate [cytosol]. Oxaloacetate transport via proton symport 2 H  periplasm, encoded by WP_012890998.1 or WP_012894781.1.
- Formate [cytosol] + Oxalate [periplasm] <=> Oxalate [cytosol] + Formate [periplasm]. Oxalate:Formate antiporter (periplasm), no gene assigned.
- ATP [cytosol] + H2O [cytosol] + 1,2-didodecanoyl-sn-glycerol 3-phosphate [cytosol] => ADP [cytosol] + H+ [cytosol] + Phosphate [cytosol] + 1,2-didodecanoyl-sn-glycerol 3-phosphate [periplasm]. Phosphatidate transport via ABC system (n-C12:0, periplasm), encoded by WP_012892439.1 or WP_012893312.1 or WP_012895105.1.
- ATP [cytosol] + H2O [cytosol] + 1,2-ditetradecanoyl-sn-glycerol 3-phosphate [cytosol] => ADP [cytosol] + H+ [cytosol] + Phosphate [cytosol] + 1,2-ditetradecanoyl-sn-glycerol 3-phosphate [periplasm]. Phosphatidate transport via ABC system (n-C14:0, periplasm), encoded by WP_012892439.1 or WP_012893312.1 or WP_012895105.1.
- ATP [cytosol] + H2O [cytosol] + 1,2-ditetradec-7-enoyl-sn-glycerol 3-phosphate [cytosol] => ADP [cytosol] + H+ [cytosol] + Phosphate [cytosol] + 1,2-ditetradec-7-enoyl-sn-glycerol 3-phosphate [periplasm]. Phosphatidate transport via ABC system (n-C14:1, periplasm), encoded by WP_012892439.1 or WP_012893312.1 or WP_012895105.1.
- ATP [cytosol] + H2O [cytosol] + 1,2-dihexadecanoyl-sn-glycerol 3-phosphate [cytosol] => ADP [cytosol] + H+ [cytosol] + Phosphate [cytosol] + 1,2-dihexadecanoyl-sn-glycerol 3-phosphate [periplasm]. Phosphatidate transport via ABC system (n-C16:0, periplasm), encoded by WP_012892439.1 or WP_012893312.1 or WP_012895105.1.
- ATP [cytosol] + H2O [cytosol] + 1,2-dihexadec-9-enoyl-sn-glycerol 3-phosphate [cytosol] => ADP [cytosol] + H+ [cytosol] + Phosphate [cytosol] + 1,2-dihexadec-9-enoyl-sn-glycerol 3-phosphate [periplasm]. Phosphatidate transport via ABC system (n-C16:1, periplasm), encoded by WP_012892439.1 or WP_012893312.1 or WP_012895105.1.
- ATP [cytosol] + H2O [cytosol] + 1,2-dioctadecanoyl-sn-glycerol 3-phosphate [cytosol] => ADP [cytosol] + H+ [cytosol] + Phosphate [cytosol] + 1,2-dioctadecanoyl-sn-glycerol 3-phosphate [periplasm]. Phosphatidate transport via ABC system (n-C18:0, periplasm), encoded by WP_012892439.1 or WP_012893312.1 or WP_012895105.1.
- ATP [cytosol] + H2O [cytosol] + 1,2-dioctadec-11-enoyl-sn-glycerol 3-phosphate [cytosol] => ADP [cytosol] + H+ [cytosol] + Phosphate [cytosol] + 1,2-dioctadec-11-enoyl-sn-glycerol 3-phosphate [periplasm]. Phosphatidate transport via ABC system (n-C18:1, periplasm), encoded by WP_012892439.1 or WP_012893312.1 or WP_012895105.1.
- H+ [periplasm] + Phenylacetaldehyde [periplasm] <=> H+ [cytosol] + Phenylacetaldehyde [cytosol]. Phenylacetaldehyde reversible transport via proton symport (periplasm), no gene assigned.
- Sodium [periplasm] + Phenylacetic acid [periplasm] <=> Sodium [cytosol] + Phenylacetic acid [cytosol]. Phenylacetic acid transport via sodium symport MSF, no gene assigned.
- ATP [cytosol] + H2O [cytosol] + Phosphatidylethanolamine (didodecanoyl, n-C12:0) [cytosol] => ADP [cytosol] + H+ [cytosol] + Phosphate [cytosol] + Phosphatidylethanolamine (didodecanoyl, n-C12:0) [periplasm]. Phosphatidylethanolamine transport via ABC system (n-C12:0, periplasm), encoded by WP_012892439.1 or WP_012893312.1 or WP_012895105.1.
- ATP [cytosol] + H2O [cytosol] + Phosphatidylethanolamine (ditetradecanoyl, n-C14:0) [cytosol] => ADP [cytosol] + H+ [cytosol] + Phosphate [cytosol] + Phosphatidylethanolamine (ditetradecanoyl, n-C14:0) [periplasm]. Phosphatidylethanolamine transport via ABC system (n-C14:0, periplasm), encoded by WP_012892439.1 or WP_012893312.1 or WP_012895105.1.
- ATP [cytosol] + H2O [cytosol] + Phosphatidylethanolamine (ditetradec-7-enoyl, n-C14:1) [cytosol] => ADP [cytosol] + H+ [cytosol] + Phosphate [cytosol] + Phosphatidylethanolamine (ditetradec-7-enoyl, n-C14:1) [periplasm]. Phosphatidylethanolamine transport via ABC system (n-C14:1, periplasm), encoded by WP_012892439.1 or WP_012893312.1 or WP_012895105.1.
- ATP [cytosol] + H2O [cytosol] + Phosphatidylethanolamine (dihexadecanoyl, n-C16:0) [cytosol] => ADP [cytosol] + H+ [cytosol] + Phosphate [cytosol] + Phosphatidylethanolamine (dihexadecanoyl, n-C16:0) [periplasm]. Phosphatidylethanolamine transport via ABC system (n-C16:0, periplasm), encoded by WP_012892439.1 or WP_012893312.1 or WP_012895105.1.
- ATP [cytosol] + H2O [cytosol] + Phosphatidylethanolamine (dihexadec-9enoyl, n-C16:1) [cytosol] => ADP [cytosol] + H+ [cytosol] + Phosphate [cytosol] + Phosphatidylethanolamine (dihexadec-9enoyl, n-C16:1) [periplasm]. Phosphatidylethanolamine transport via ABC system (n-C16:1, periplasm), encoded by WP_012892439.1 or WP_012893312.1 or WP_012895105.1.
- ATP [cytosol] + H2O [cytosol] + Phosphatidylethanolamine (dioctadecanoyl, n-C18:0) [cytosol] => ADP [cytosol] + H+ [cytosol] + Phosphate [cytosol] + Phosphatidylethanolamine (dioctadecanoyl, n-C18:0) [periplasm]. Phosphatidylethanolamine transport via ABC system (n-C18:0, periplasm), encoded by WP_012892439.1 or WP_012893312.1 or WP_012895105.1.
- ATP [cytosol] + H2O [cytosol] + Phosphatidylethanolamine (dioctadec-11-enoyl, n-C18:1) [cytosol] => ADP [cytosol] + H+ [cytosol] + Phosphate [cytosol] + Phosphatidylethanolamine (dioctadec-11-enoyl, n-C18:1) [periplasm]. Phosphatidylethanolamine transport via ABC system (n-C18:1, periplasm), encoded by WP_012892439.1 or WP_012893312.1 or WP_012895105.1.
- ATP [cytosol] + H2O [cytosol] + Phosphatidylglycerol (didodecanoyl, n-C12:0) [cytosol] => ADP [cytosol] + H+ [cytosol] + Phosphate [cytosol] + Phosphatidylglycerol (didodecanoyl, n-C12:0) [periplasm]. Phosphatidylglycerol transport via ABC system (n-C12:0, periplasm), encoded by WP_012892439.1 or WP_012893312.1 or WP_012895105.1.
- ATP [cytosol] + H2O [cytosol] + Phosphatidylglycerol (ditetradecanoyl, n-C14:0) [cytosol] => ADP [cytosol] + H+ [cytosol] + Phosphate [cytosol] + Phosphatidylglycerol (ditetradecanoyl, n-C14:0) [periplasm]. Phosphatidylglycerol transport via ABC system (n-C14:0, periplasm), encoded by WP_012892439.1 or WP_012893312.1 or WP_012895105.1.
- ATP [cytosol] + H2O [cytosol] + Phosphatidylglycerol (ditetradec-7-enoyl, n-C14:1) [cytosol] => ADP [cytosol] + H+ [cytosol] + Phosphate [cytosol] + Phosphatidylglycerol (ditetradec-7-enoyl, n-C14:1) [periplasm]. Phosphatidylglycerol transport via ABC system (n-C14:1, periplasm), encoded by WP_012892439.1 or WP_012893312.1 or WP_012895105.1.
- ATP [cytosol] + H2O [cytosol] + Phosphatidylglycerol (dihexadecanoyl, n-C16:0) [cytosol] => ADP [cytosol] + H+ [cytosol] + Phosphate [cytosol] + Phosphatidylglycerol (dihexadecanoyl, n-C16:0) [periplasm]. Phosphatidylglycerol transport via ABC system (n-C16:0, periplasm), encoded by WP_012892439.1 or WP_012893312.1 or WP_012895105.1.
- ATP [cytosol] + H2O [cytosol] + Phosphatidylglycerol (dihexadec-9-enoyl, n-C16:1) [cytosol] => ADP [cytosol] + H+ [cytosol] + Phosphate [cytosol] + Phosphatidylglycerol (dihexadec-9-enoyl, n-C16:1) [periplasm]. Phosphatidylglycerol transport via ABC system (n-C16:1, periplasm), encoded by WP_012892439.1 or WP_012893312.1 or WP_012895105.1.
- ATP [cytosol] + H2O [cytosol] + Phosphatidylglycerol (dioctadecanoyl, n-C18:0) [cytosol] => ADP [cytosol] + H+ [cytosol] + Phosphate [cytosol] + Phosphatidylglycerol (dioctadecanoyl, n-C18:0) [periplasm]. Phosphatidylglycerol transport via ABC system (n-C18:0, periplasm), encoded by WP_012892439.1 or WP_012893312.1 or WP_012895105.1.
- ATP [cytosol] + H2O [cytosol] + Phosphatidylglycerol (dioctadec-11-enoyl, n-C18:1) [cytosol] => ADP [cytosol] + H+ [cytosol] + Phosphate [cytosol] + Phosphatidylglycerol (dioctadec-11-enoyl, n-C18:1) [periplasm]. Phosphatidylglycerol transport via ABC system (n-C18:1, periplasm), encoded by WP_012892439.1 or WP_012893312.1 or WP_012895105.1.
- ATP [cytosol] + H2O [cytosol] + Phosphatidylglycerophosphate (dihexadecanoyl, n-C16:0) [cytosol] => ADP [cytosol] + H+ [cytosol] + Phosphate [cytosol] + Phosphatidylglycerophosphate (dihexadecanoyl, n-C16:0) [periplasm]. Phosphatidylglycerophosphate transport via ABC system (n-C16:0, periplasm), encoded by WP_012892439.1 or WP_012893312.1 or WP_012895105.1.
- ATP [cytosol] + H2O [cytosol] + Protoheme [cytosol] => ADP [cytosol] + H+ [cytosol] + Phosphate [cytosol] + Protoheme [periplasm]. Protoheme transport via ABC system (periplasm) (EC 3.6.3.41), no gene assigned.
- H2O [cytosol] + Diphosphate [cytosol] => 2 Phosphate [cytosol] + H+ [periplasm]. Inorganic diphosphatase (one proton translocation) (periplasm) (EC 3.6.1.1), encoded by WP_012887267.1.
- H+ [periplasm] + Propionate (n-C3:0) [periplasm] => H+ [cytosol] + Propionate (n-C3:0) [cytosol]. H+/Propionate symporter (periplasm), encoded by WP_012889467.1.
- Sodium [periplasm] + Propionate (n-C3:0) [periplasm] => Sodium [cytosol] + Propionate (n-C3:0) [cytosol]. Na+/Propionate symporter (periplasm), encoded by WP_012889467.1.
- ATP [cytosol] + H2O [cytosol] + L-Prolinylglycine [periplasm] => ADP [cytosol] + H+ [cytosol] + Phosphate [cytosol] + L-Prolinylglycine [cytosol]. L-Prolinylglycine (Pro-Gly) transport via ABC system (periplasm), encoded by (WP_012888684.1 and WP_012891771.1 and WP_012892256.1 and WP_012895289.1 and WP_012895290.1) or (WP_012888812.1 and WP_012889858.1 and WP_012892256.1 and WP_012895289.1 and WP_012895290.1) or (WP_012889858.1 and WP_012892256.1 and WP_012895289.1 and WP_012895290.1 and WP_012895293.1).
- ATP [cytosol] + H2O [cytosol] + Putrescine [periplasm] => ADP [cytosol] + H+ [cytosol] + Phosphate [cytosol] + Putrescine [cytosol]. Putrescine transport via ABC system (periplasm) (EC 3.6.3.31), encoded by WP_012892059.1 or (WP_012888615.1 and WP_012888616.1 and WP_012888617.1 and WP_012893800.1).
- H+ [periplasm] + Putrescine [periplasm] => H+ [cytosol] + Putrescine [cytosol]. Putrescine transport in via proton symport, encoded by WP_012893893.1.
- H+ [periplasm] + Pyruvate [periplasm] <=> H+ [cytosol] + Pyruvate [cytosol]. Pyruvate reversible transport via proton symport (periplasm), encoded by WP_012889467.1.
- Sodium [periplasm] + Pyruvate [periplasm] => Sodium [cytosol] + Pyruvate [cytosol]. Pyruvate transport via sodium symport, encoded by WP_012889467.1.
- ATP [cytosol] + H2O [cytosol] + D-Ribose [periplasm] => ADP [cytosol] + H+ [cytosol] + Phosphate [cytosol] + D-Ribose [cytosol]. D-ribose transport via ABC system (periplasm) (EC 3.6.3.17), encoded by WP_012893889.1 or (WP_012888413.1 and WP_012893888.1 and WP_052316976.1) or (WP_012892685.1 and WP_012892686.1 and WP_012892687.1) or (WP_012888013.1 and WP_012888143.1 and WP_012894591.1 and WP_012894593.1) or (WP_012888143.1 and WP_012893888.1 and WP_012893889.1 and WP_012894593.1) or (WP_012888143.1 and WP_012893889.1 and WP_012894591.1 and WP_012894593.1) or (WP_012892684.1 and WP_012892685.1 and WP_012892686.1 and WP_012892687.1).
- ATP [cytosol] + H2O [cytosol] + Salmochelin-S4 [cytosol] => ADP [cytosol] + H+ [cytosol] + Phosphate [cytosol] + Salmochelin-S4 [periplasm]. Salmochelin S4 transport via ABC system periplasm, encoded by WP_012890464.1.
- Phosphoenolpyruvate [cytosol] + Salicin [periplasm] => Pyruvate [cytosol] + Salicin 6-phosphate [cytosol]. Salicin transport via PEPPyr  periplasm, no gene assigned.
- H+ [periplasm] + Shikimate [periplasm] => H+ [cytosol] + Shikimate [cytosol]. Shikimate transport in via proton symport (periplasm), encoded by WP_012889469.1 or WP_012894887.1.
- ATP [cytosol] + H2O [cytosol] + Sulfoacetate [periplasm] => ADP [cytosol] + H+ [cytosol] + Phosphate [cytosol] + Sulfoacetate [cytosol]. Sulfoacetate transport via ABC system (periplasm), encoded by (WP_012888554.1 and WP_012893993.1 and WP_012894198.1) or (WP_012888554.1 and WP_012894198.1 and WP_043657706.1).
- D-tartrate [periplasm] <=> D-tartrate [cytosol]. D Tartrate facilitated transport periplasm, no gene assigned.
- ATP [cytosol] + H2O [cytosol] + Taurine [periplasm] => ADP [cytosol] + H+ [cytosol] + Phosphate [cytosol] + Taurine [cytosol]. Taurine transport via ABC system (periplasm) (EC 3.6.3.36), encoded by (WP_012888554.1 and WP_012889760.1 and WP_012893991.1) or (WP_012894194.1 and WP_012894198.1 and WP_043657706.1).
- H+ [periplasm] + Thymidine [periplasm] <=> H+ [cytosol] + Thymidine [cytosol]. Thymidine transport in via proton symport (periplasm), no gene assigned.
- H+ [periplasm] + L-Tyrosine [periplasm] <=> H+ [cytosol] + L-Tyrosine [cytosol]. L-tyrosine reversible transport via proton symport (periplasm), encoded by WP_012891715.1.
- H+ [periplasm] + 4-Hydroxybenzoate [periplasm] <=> 4-Hydroxybenzoate [cytosol] + H+ [cytosol]. UHBZ1t LPAREN pp RPAREN, encoded by WP_012890690.1.
- H+ [periplasm] + Uracil [periplasm] => H+ [cytosol] + Uracil [cytosol]. Uracil transport in via proton symport (periplasm), encoded by WP_012893111.1.
- Urea [periplasm] <=> Urea [cytosol]. Urea transport via facilitate diffusion (periplasm), encoded by WP_012889158.1 or WP_012889421.1.
- ATP [cytosol] + H2O [cytosol] + L-Valine [periplasm] => ADP [cytosol] + H+ [cytosol] + Phosphate [cytosol] + L-Valine [cytosol]. L-valine transport via ABC system (periplasm), encoded by (WP_012889658.1 and WP_012889660.1 and WP_012892468.1 and WP_012892470.1 and WP_012892471.1) or (WP_012889660.1 and WP_012889725.1 and WP_012891296.1 and WP_012891298.1 and WP_043655602.1) or (WP_012889728.1 and WP_012892469.1 and WP_012892470.1 and WP_012892471.1 and WP_043655602.1).
- H+ [periplasm] + Vanillate [periplasm] <=> H+ [cytosol] + Vanillate [cytosol]. Vanillateproton symport transport, encoded by WP_012890690.1.
- H+ [periplasm] + Vanillin [periplasm] <=> H+ [cytosol] + Vanillin [cytosol]. Vanillinproton symport transport, encoded by WP_012890690.1.
- ATP [cytosol] + H2O [cytosol] + D-Xylose [periplasm] => ADP [cytosol] + H+ [cytosol] + Phosphate [cytosol] + D-Xylose [cytosol]. D-xylose transport via ABC system (periplasm), encoded by (WP_012888013.1 and WP_012893179.1 and WP_043658114.1) or (WP_012890347.1 and WP_012893179.1 and WP_043658114.1).
- H+ [periplasm] + D-Xylose [periplasm] => H+ [cytosol] + D-Xylose [cytosol]. D-xylose transport in via proton symport (periplasm), encoded by WP_012890036.1.
- H+ [periplasm] + Arsenate [periplasm] <=> Arsenate [cytosol] + H+ [cytosol]. Arsenate reversible transport via symport (periplasm), encoded by WP_012887643.1.
- Arsenate [cytosol] + Sodium [periplasm] => Sodium [cytosol] + Arsenate [periplasm]. Arsenate transporter via sodium antiport (periplasm), encoded by WP_012891105.1.
- ATP [cytosol] + H2O [cytosol] + L-Cysteine [periplasm] => ADP [cytosol] + L-Cysteine [cytosol] + H+ [cytosol] + Phosphate [cytosol]. L-cysteine uptake via ABC system (periplasm) (EC 3.6.3.21), encoded by WP_012889631.1 and WP_012889664.1 and WP_012892066.1.
- L-Cysteine [cytosol] => L-Cysteine [periplasm]. L-cysteine export via facilitated transport, encoded by WP_012887338.1.
- ATP [cytosol] + Reduced glutathione [cytosol] + H2O [cytosol] => ADP [cytosol] + H+ [cytosol] + Phosphate [cytosol] + Reduced glutathione [periplasm]. Glutathione export via ABC system (cytoplasm to periplasm), no gene assigned.
- ATP [cytosol] + H2O [cytosol] + Reduced glutathione [periplasm] => ADP [cytosol] + Reduced glutathione [cytosol] + H+ [cytosol] + Phosphate [cytosol]. Reduced glutathione via ABC system (periplasm), encoded by (WP_012889111.1 and WP_012889192.1 and WP_012892384.1 and WP_012895292.1) or (WP_012889192.1 and WP_012891774.1 and WP_012892384.1 and WP_012895292.1) or (WP_012889192.1 and WP_012892075.1 and WP_012892384.1 and WP_012895292.1) or (WP_012892075.1 and WP_012892384.1 and WP_012895292.1 and WP_081453123.1).
- ATP [cytosol] + H2O [cytosol] + L-Lysine [periplasm] => ADP [cytosol] + H+ [cytosol] + L-Lysine [cytosol] + Phosphate [cytosol]. L-lysine transport via ABC system (periplasm) (EC 3.6.3.21), encoded by WP_012889632.1 and WP_012892066.1.
- L-Lysine [cytosol] + H+ [periplasm] => H+ [cytosol] + L-Lysine [periplasm]. L-lysine transport out via proton antiport (cytoplasm to periplasm), encoded by WP_012888296.1.
- H+ [periplasm] + Melibiose [periplasm] => H+ [cytosol] + Melibiose [cytosol]. Melibiose transport in via symport (periplasm), encoded by WP_012890100.1.
- Melibiose [cytosol] + H+ [periplasm] => H+ [cytosol] + Melibiose [periplasm]. Melibiose transport in via antiport (periplasm), encoded by WP_012891735.1 or WP_012892101.1.
- ATP [cytosol] + H2O [cytosol] + Spermidine [periplasm] => ADP [cytosol] + H+ [cytosol] + Phosphate [cytosol] + Spermidine [cytosol]. Spermidine transport via ABC system (periplasm) (EC 3.6.3.31), encoded by WP_012888615.1 and WP_012888616.1 and WP_012888617.1 and WP_012893800.1.
- Spermidine [cytosol] + H+ [periplasm] => H+ [cytosol] + Spermidine [periplasm]. Spermidine transport out via proton antiport (periplasm), encoded by WP_012891087.1 and WP_012894543.1.
- 2 H+ [periplasm] + Succinate [periplasm] => 2 H+ [cytosol] + Succinate [cytosol]. Succinate transport via proton symport (2 H) (periplasm), encoded by WP_012890998.1.
- Succinate [cytosol] + H+ [periplasm] => H+ [cytosol] + Succinate [periplasm]. Succinate transport out via proton antiport (periplasm), no gene assigned.
- ATP [cytosol] + H2O [cytosol] + L-Threonine [periplasm] => ADP [cytosol] + H+ [cytosol] + Phosphate [cytosol] + L-Threonine [cytosol]. L-threonine transport via ABC system (periplasm), encoded by (WP_012889658.1 and WP_012889660.1 and WP_012892468.1 and WP_012892470.1 and WP_012892471.1) or (WP_012889728.1 and WP_012892469.1 and WP_012892470.1 and WP_012892471.1 and WP_043655602.1).
- L-Threonine [cytosol] + H+ [periplasm] => H+ [cytosol] + L-Threonine [periplasm]. L-threonine efflux transport via proton antiport (periplasm), encoded by WP_012892463.1 or WP_012894781.1.